Coenzyme A biosynthesis in Halogeometricum borinquense DSM 11551

Class: Cofactor biosynthesis. Proteins placed by automatic annotation (unreviewed entries).

Sub-pathway: CoA from (R)-pantothenate
Step 3 of 5: phosphopantothenoylcysteine decarboxylase (EC 4.1.1.36); phosphopantothenate--cysteine ligase (CTP) (EC 6.3.2.5). Genes: coaBC (Hbor_22470, E4NQD5)
  N-[(R)-4-phosphopantothenoyl]-L-cysteine + H(+) = (R)-4'-phosphopantetheine + CO2 [RHEA:16793]
  (R)-4'-phosphopantothenate + L-cysteine + CTP = N-[(R)-4-phosphopantothenoyl]-L-cysteine + CMP + diphosphate + H(+) [RHEA:19397]
Step 4 of 5: pantetheine-phosphate adenylyltransferase (EC 2.7.7.3). Genes: coaD (Hbor_15470, E4NTR6), coaD (Hbor_39360, E4NW30)
  (R)-4'-phosphopantetheine + ATP + H(+) = 3'-dephospho-CoA + diphosphate [RHEA:19801]

Not placed at a step:
Member: 3-methyl-2-oxobutanoate hydroxymethyltransferase (EC 2.1.2.11). Genes: panB (Hbor_11590, E4NQR1)
  (6R)-5,10-methylene-5,6,7,8-tetrahydrofolate + 3-methyl-2-oxobutanoate + H2O = 2-dehydropantoate + (6S)-5,6,7,8-tetrahydrofolate [RHEA:11824]
Member: aspartate 1-decarboxylase (EC 4.1.1.11). Genes: mfnA (Hbor_24050, E4NRC3)
  L-aspartate + H(+) = beta-alanine + CO2 [RHEA:19497]
Member: 4-phosphopantoate--beta-alanine ligase (EC 6.3.2.36). Genes: Hbor_25430 (E4NSK4)
  (R)-4-phosphopantoate + beta-alanine + ATP = (R)-4'-phosphopantothenate + AMP + diphosphate + H(+) [RHEA:27930]
Member: pantoate kinase (EC 2.7.1.169). Genes: Hbor_04760 (E4NLI3), Hbor_25420 (E4NSK3)
  (R)-pantoate + ATP = (R)-4-phosphopantoate + ADP + H(+) [RHEA:28246]
Member: GTP-dependent dephospho-CoA kinase (EC 2.7.1.237). Genes: Hbor_05020 (E4NM04)
  3'-dephospho-CoA + GTP = GDP + CoA + H(+) [RHEA:61156]
Member: 2-dehydropantoate 2-reductase (EC 1.1.1.169). Genes: Hbor_01580 (E4NS84)
  (R)-pantoate + NAD(+) = 2-dehydropantoate + NADH + H(+) [RHEA:61292]
  (R)-pantoate + NADP(+) = 2-dehydropantoate + NADPH + H(+) [RHEA:16233]
